Gluconeogenesis in Plasticicumulans acidivorans

Class: Carbohydrate biosynthesis. Proteins placed by automatic annotation (unreviewed entries).

Member: phosphoenolpyruvate carboxykinase (GTP) (EC 4.1.1.32). Genes: pckG (C7443_101352, A0A317N095)
  oxaloacetate + GTP = phosphoenolpyruvate + GDP + CO2 [RHEA:10388]
Member: pyruvate, water dikinase (EC 2.7.9.2). Genes: C7443_101419 (A0A317N0Y4)
  pyruvate + ATP + H2O = phosphoenolpyruvate + AMP + phosphate + 2 H(+) [RHEA:11364]
Member: glucose-6-phosphate isomerase (EC 5.3.1.9). Genes: pgi (C7443_102363, A0A317MYG8)
  alpha-D-glucose 6-phosphate = beta-D-fructose 6-phosphate [RHEA:11816]
Member: triose-phosphate isomerase (EC 5.3.1.1). Genes: tpiA (C7443_1116, A0A317MRB4)
  D-glyceraldehyde 3-phosphate = dihydroxyacetone phosphate [RHEA:18585]
Member: pyruvate carboxylase (EC 6.4.1.1). Genes: C7443_1029 (A0A317MY41)
  hydrogencarbonate + pyruvate + ATP = oxaloacetate + ADP + phosphate + H(+) [RHEA:20844]
